UMP biosynthesis via de novo pathway in Haladaptatus paucihalophilus DX253

Class: Pyrimidine metabolism. Proteins placed by automatic annotation (unreviewed entries).

Sub-pathway: (S)-dihydroorotate from bicarbonate
Step 1 of 3: carbamoyl-phosphate synthase (glutamine-hydrolyzing) (EC 6.3.5.5); glutaminase (EC 3.5.1.2). Genes: carA (SAMN05444342_1889, E7QNK8)
  hydrogencarbonate + L-glutamine + 2 ATP + H2O = carbamoyl phosphate + L-glutamate + 2 ADP + phosphate + 2 H(+) [RHEA:18633]
  L-glutamine + H2O = L-glutamate + NH4(+) [RHEA:15889]
Step 1 of 3: carbamoyl-phosphate synthase (glutamine-hydrolyzing) (EC 6.3.5.5); carbamoyl-phosphate synthase (ammonia) (EC 6.3.4.16). Genes: carB (SAMN05444342_1886, E7QNL1)
  hydrogencarbonate + L-glutamine + 2 ATP + H2O = carbamoyl phosphate + L-glutamate + 2 ADP + phosphate + 2 H(+) [RHEA:18633]
  hydrogencarbonate + NH4(+) + 2 ATP = carbamoyl phosphate + 2 ADP + phosphate + 2 H(+) [RHEA:18029]
Step 2 of 3: aspartate carbamoyltransferase (EC 2.1.3.2). Genes: pyrB (SAMN05444342_0333, E7QYW8)
  carbamoyl phosphate + L-aspartate = N-carbamoyl-L-aspartate + phosphate + H(+) [RHEA:20013]
Step 3 of 3: dihydroorotase (EC 3.5.2.3). Genes: pyrC (SAMN05444342_2623, E7QUD5)
  (S)-dihydroorotate + H2O = N-carbamoyl-L-aspartate + H(+) [RHEA:24296]

Sub-pathway: orotate from (S)-dihydroorotate (quinone route)
Step 1 of 1: dihydroorotate dehydrogenase (quinone) (EC 1.3.5.2). Genes: pyrD (SAMN05444342_4075, E7QXZ4)
  (S)-dihydroorotate + a quinone = orotate + a quinol [RHEA:30187]

Sub-pathway: UMP from orotate
Step 1 of 2: orotate phosphoribosyltransferase (EC 2.4.2.10). Genes: pyrE (SAMN05444342_3813, E7QNT4)
  orotidine 5'-phosphate + diphosphate = orotate + 5-phospho-alpha-D-ribose 1-diphosphate [RHEA:10380]
Step 2 of 2: orotidine-5'-phosphate decarboxylase (EC 4.1.1.23). Genes: pyrF (SAMN05444342_1797, E7R073)
  orotidine 5'-phosphate + H(+) = UMP + CO2 [RHEA:11596]
